Glycolysis in Ewingella americana B6-1

Genome GCF_014233485.1 (Gammaproteobacteria); 14 of 18 orthologous groups present.

- Glk, Glucokinase (COG0837; EC 2.7.1.2): GXP68_RS06200 (WP_034791967.1, 321 aa)
  D-glucose + ATP = D-glucose 6-phosphate + ADP + H(+)
- Pgi, Glucose-6-phosphate isomerase (COG0166; EC 5.3.1.9): GXP68_RS01760 (WP_034793489.1, 548 aa)
  alpha-D-glucose 6-phosphate = beta-D-fructose 6-phosphate
- OxdD, Oxalate decarboxylase/archaeal phosphoglucose isomerase (COG2140; EC 5.3.1.9): GXP68_RS12355 (WP_034789646.1, 389 aa)
  alpha-D-glucose 6-phosphate = beta-D-fructose 6-phosphate
- PfkA, 6-phosphofructokinase, ATP- or PPi-dependent (COG0205; EC 2.7.1.11;EC 2.7.1.90): GXP68_RS20725 (WP_034794584.1, 328 aa)
  beta-D-fructose 6-phosphate + ATP = beta-D-fructose 1,6-bisphosphate + ADP + H(+); beta-D-fructose 6-phosphate + diphosphate = beta-D-fructose 1,6-bisphosphate + phosphate + H(+)
- RbsK, 6-phosphofructokinase, ribokinase family (COG0524; EC 2.7.1.11): GXP68_RS00090 (WP_185688954.1, 318 aa), GXP68_RS00485 (WP_185689003.1, 309 aa), GXP68_RS03035 (WP_185689262.1, 309 aa), GXP68_RS04820 (WP_185689426.1, 439 aa), GXP68_RS10185 (WP_185690027.1, 304 aa), GXP68_RS10565 (WP_236942767.1, 328 aa), GXP68_RS21100 (WP_185688931.1, 309 aa), GXP68_RS24000 (WP_272901259.1, 200 aa), GXP68_RS24005 (WP_272901260.1, 121 aa)
  beta-D-fructose 6-phosphate + ATP = beta-D-fructose 1,6-bisphosphate + ADP + H(+)
- Fba, Fructose bisphosphate aldolase, class II (COG0191; EC 4.1.2.13): GXP68_RS02875 (WP_034793046.1, 359 aa), GXP68_RS09365 (WP_185689934.1, 292 aa)
  beta-D-fructose 1,6-bisphosphate = D-glyceraldehyde 3-phosphate + dihydroxyacetone phosphate
- FbaB, Fructose bisphosphate aldolase, class IA (COG1830; EC 4.1.2.13): GXP68_RS13175 (WP_185688087.1, 291 aa)
  beta-D-fructose 1,6-bisphosphate = D-glyceraldehyde 3-phosphate + dihydroxyacetone phosphate
- TpiA, Triosephosphate isomerase (COG0149; EC 5.3.1.1): GXP68_RS20715 (WP_034794587.1, 255 aa)
  D-glyceraldehyde 3-phosphate = dihydroxyacetone phosphate
- GapA, Glyceraldehyde-3-phosphate dehydrogenase (COG0057; EC 1.2.1.12): GXP68_RS02865 (WP_034793050.1, 338 aa), GXP68_RS09850 (WP_034790665.1, 331 aa), GXP68_RS22145 (WP_034795551.1, 336 aa)
  D-glyceraldehyde 3-phosphate + phosphate + NAD(+) = (2R)-3-phospho-glyceroyl phosphate + NADH + H(+)
- Pgk, 3-phosphoglycerate kinase (COG0126; EC 2.7.2.3): GXP68_RS02870 (WP_034793048.1, 387 aa)
  (2R)-3-phosphoglycerate + ATP = (2R)-3-phospho-glyceroyl phosphate + ADP
- GpmA, Phosphoglycerate mutase, BPG-dependent (COG0588; EC 5.4.2.11): GXP68_RS14785 (WP_185688281.1, 250 aa)
  (2R)-2-phosphoglycerate = (2R)-3-phosphoglycerate
- GpmI, Phosphoglycerate mutase, BPG-independent (COG0696; EC 5.4.2.12): GXP68_RS20775 (WP_185688891.1, 514 aa)
  (2R)-2-phosphoglycerate = (2R)-3-phosphoglycerate
- Eno, Enolase (COG0148; EC 4.2.1.11): GXP68_RS17075 (WP_034787428.1, 431 aa)
  (2R)-2-phosphoglycerate = phosphoenolpyruvate + H2O
- PykF, Pyruvate kinase (COG0469; EC 2.7.1.40): GXP68_RS08480 (WP_185689844.1, 470 aa), GXP68_RS09680 (WP_034790719.1, 480 aa)
  pyruvate + ATP = phosphoenolpyruvate + ADP + H(+)
Not found in this genome: Hxk (COG5026), Pfk2 (COG4809), Fba1 (COG3588), ApgM (COG3635)
